UDP-N-acetyl-alpha-D-glucosamine biosynthesis in Thermobispora bispora DSM 43833

Class: Nucleotide-sugar biosynthesis. Proteins placed by automatic annotation (unreviewed entries).

Sub-pathway: UDP-N-acetyl-alpha-D-glucosamine from N-acetyl-alpha-D-glucosamine 1-phosphate
Step 1 of 1: UDP-N-acetylglucosamine diphosphorylase (EC 2.7.7.23); glucosamine-1-phosphate N-acetyltransferase (EC 2.3.1.157). Genes: glmU (Tbis_3155, D6Y8B3)
  N-acetyl-alpha-D-glucosamine 1-phosphate + UTP + H(+) = UDP-N-acetyl-alpha-D-glucosamine + diphosphate [RHEA:13509]
  alpha-D-glucosamine 1-phosphate + acetyl-CoA = N-acetyl-alpha-D-glucosamine 1-phosphate + CoA + H(+) [RHEA:13725]
